Organism: Rhadina sibilatrix. Proteins placed by automatic annotation (unreviewed entries).

Other members. Genes: Uba2_0 (RHASIB_R09762, A0A7L2MFE9), Nsmce2 (RHASIB_R03092, A0A7L2MHE4)

Pathway: protein sumoylation (protein modification) in Rhadina sibilatrix.
